Clusters of the STRING functional association network
Organism: Vibrio natriegens
Each line gives the genes, then the name.

ANQ20512.1, ANQ21498.1, ANQ22223.1, ANQ24316.1, BA893_22510 -> DeoR C-terminal sensor domain
aqpZ, ANQ22439.1, glpK, ANQ22441.1, GlpD -> Fluid transport, and Alditol phosphate metabolic process
ANQ22656.1, ANQ22657.1, ANQ23643.1, ANQ23644.1, ANQ23645.1 -> Mixed, incl. L-threonine 3-dehydrogenase activity, and ChrR-like cupin domain
menA, ANQ20508.1, ANQ20534.1, ANQ20961.1, menF, menD, menH, menB, menC, ANQ21013.1, ANQ21014.1, ANQ21015.1, ANQ21016.1, ANQ21017.1, ANQ21018.1, ANQ21155.1, ANQ21994.1, ANQ23168.1, ANQ23676.1, BA893_21445, ANQ24242.1 -> Mixed, incl. Menaquinone metabolic process, and Long-chain fatty acid metabolic process
menA, ANQ20534.1, menF, menD, menH, menB, menC, ANQ21013.1, ANQ21155.1, ANQ24242.1 -> Menaquinone metabolic process, and Epoxide hydrolase-like
menF, menD, menH, menC, ANQ21013.1 -> Menaquinone metabolic process
ANQ20508.1, ANQ20961.1, ANQ21016.1, ANQ21994.1, ANQ23676.1 -> Transmembrane secretion effector, and Long-chain fatty acid metabolic process
ANQ20186.1, ANQ20266.1, ANQ20267.1, ubiE, ANQ20269.1, ubiB, tatA, tatB, tatC, ubiX, zapE, pepB, ANQ20791.1, ubiF, ANQ20950.1, ANQ21021.1, PepN, ANQ21956.1, ubiG, ANQ22050.1, ANQ22051.1, ANQ22121.1, ANQ22122.1, ANQ22165.1, gloB, ANQ22411.1, ANQ22546.1, ANQ23172.1, ANQ23173.1, ANQ22547.1, gshA, ANQ22615.1, ANQ22616.1, gshB, pepA, ANQ22774.1, ubiA, ubiC, ANQ22971.1, ANQ22983.1, ANQ22999.1, ANQ23287.1, ANQ23658.1, ANQ23679.1, ANQ23680.1, ANQ23681.1, ANQ23682.1, ANQ24532.1, ANQ24759.1, ANQ24818.1 -> Mixed, incl. Glutathione metabolism, and Ubiquinone metabolic process
ANQ20186.1, ANQ20266.1, ANQ20267.1, ubiE, ANQ20269.1, ubiB, tatA, tatB, tatC, ubiX, zapE, pepB, ANQ20791.1, ubiF, ANQ20950.1, ANQ21021.1, PepN, ANQ21956.1, ubiG, ANQ22121.1, ANQ22122.1, ANQ22165.1, gloB, ANQ22411.1, gshA, ANQ22615.1, ANQ22616.1, gshB, pepA, ANQ22774.1, ubiA, ubiC, ANQ22971.1, ANQ22983.1, ANQ23287.1, ANQ23658.1, ANQ23679.1, ANQ23680.1, ANQ23681.1, ANQ23682.1, ANQ24532.1, ANQ24759.1 -> Mixed, incl. Glutathione metabolism, and Ubiquinone metabolic process
ANQ20266.1, ANQ20267.1, ubiE, ANQ20269.1, ubiB, tatA, tatB, tatC, ubiX, zapE, ubiF, ANQ20950.1, ANQ21021.1, ubiG, ANQ22165.1, ANQ22411.1, ANQ22615.1, ANQ22616.1, ubiA, ubiC, ANQ22971.1, ANQ23679.1, ANQ23680.1, ANQ23681.1, ANQ23682.1, ANQ24532.1 -> Mixed, incl. Ubiquinone metabolic process, and TAT protein transport complex
ANQ20266.1, ANQ20267.1, ubiE, ANQ20269.1, ubiB, tatA, tatB, tatC, ubiX, ubiF, ubiG, ANQ22165.1, ANQ22411.1, ANQ22615.1, ANQ22616.1, ubiA, ubiC, ANQ22971.1 -> Ubiquinone metabolic process, and TAT protein transport complex
ubiE, ubiX, ubiF, ubiG, ANQ22165.1, ANQ22411.1, ANQ22615.1, ANQ22616.1, ubiA, ubiC, ANQ22971.1 -> Ubiquinone and other terpenoid-quinone biosynthesis
ubiE, ubiF, ubiG, ANQ22615.1, ANQ22616.1 -> Ubiquinone biosynthesis hydroxylase UbiH/COQ6, and Quinone cofactor methyltransferase activity
ANQ20269.1, ubiB, tatA, tatB, tatC -> TAT protein transport complex, and SCP2 sterol-binding domain
ANQ20186.1, pepB, ANQ20791.1, PepN, gshA, gshB, pepA, ANQ22774.1, ANQ22983.1, ANQ23287.1, ANQ23658.1, ANQ24759.1 -> Glutathione metabolism
pepB, PepN, gshA, gshB, pepA -> Glutathione biosynthesis, and Cytosol aminopeptidase family, catalytic domain
ANQ20186.1, ANQ22774.1, ANQ23287.1, ANQ23658.1, ANQ24759.1 -> Peroxiredoxin-5-like, and Pyridine nucleotide-disulphide oxidoreductase, class I, active site
ANQ22050.1, ANQ22051.1, ANQ22546.1, ANQ23172.1, ANQ23173.1 -> Mixed, incl. Peptidase S49, and ABC-2 transporter
ANQ23143.1, ANQ21926.1, ANQ22163.1, ANQ22164.1, ANQ22295.1, dapE, ANQ22297.1, ANQ22298.1, xerC, ANQ22960.1, dapF, lysA, ANQ24620.1 -> Mixed, incl. Integrase, catalytic domain, and Lysine biosynthesis
xerC, ANQ22960.1, dapF, lysA, ANQ24620.1 -> Integrase, catalytic domain, and Phenazine biosynthesis-like protein
GlnA, ANQ20597.1, GltB, gltD, ANQ20600.1, ANQ23093.1, ANQ21081.1, ANQ21309.1, hcp, ANQ21311.1, ANQ21533.1, ANQ21547.1, ANQ21661.1, ANQ23127.1, ANQ21789.1, ANQ21790.1, ANQ21791.1, ANQ22318.1, ANQ23166.1, glsA, nsrR, hmp, murI, ANQ23429.1, ANQ23922.1, ANQ23963.1, ANQ24001.1, ANQ24002.1, ANQ24003.1, ANQ24004.1, ANQ24006.1, ANQ24165.1, nirD, ANQ24167.1, pxpA, ANQ24227.1, ANQ24228.1, ANQ24388.1, ANQ24610.1, ANQ24720.1, ANQ24721.1, ANQ24722.1, ANQ24764.1 -> Mixed, incl. Nitrogen metabolism, and GAF-like domain superfamily
ANQ21309.1, hcp, ANQ21311.1, ANQ21789.1, ANQ21790.1, ANQ21791.1, ANQ22318.1, ANQ23166.1, nsrR, hmp, ANQ23963.1, ANQ24001.1, ANQ24002.1, ANQ24003.1, ANQ24004.1, ANQ24006.1, ANQ24165.1, nirD, ANQ24167.1, ANQ24388.1, ANQ24610.1, ANQ24764.1 -> Mixed, incl. Nitrogen metabolism, and Oxidoreductase FAD-binding domain
ANQ21789.1, ANQ21790.1, ANQ21791.1, ANQ23963.1, ANQ24002.1, ANQ24003.1, ANQ24004.1, ANQ24006.1, ANQ24165.1, nirD, ANQ24764.1 -> Pyridine nucleotide-disulphide oxidoreductase, and Nitrate assimilation
ANQ24002.1, ANQ24003.1, ANQ24004.1, ANQ24006.1, ANQ24165.1, nirD -> Nitrate assimilation, and NADH-rubredoxin oxidoreductase, C-terminal
ANQ21309.1, hcp, ANQ21311.1, ANQ24388.1, ANQ24610.1 -> 2Fe-2S, and Transcription regulator complex
GlnA, ANQ20597.1, GltB, gltD, ANQ20600.1, ANQ23093.1, ANQ21081.1, ANQ21533.1, ANQ21547.1, ANQ21661.1, ANQ23127.1, glsA, murI, ANQ23429.1, ANQ23922.1, pxpA, ANQ24227.1, ANQ24228.1, ANQ24720.1, ANQ24721.1, ANQ24722.1 -> Mixed, incl. Nitrogen metabolism, and LamB/YcsF family
GlnA, ANQ20597.1, GltB, gltD, ANQ20600.1, ANQ23093.1, ANQ21081.1, ANQ21661.1, glsA, murI -> Glutamine synthetase, N-terminal domain, and Glutamate biosynthetic process
GlnA, ANQ20597.1, GltB, gltD, ANQ20600.1 -> Glutamate biosynthetic process, and Flavin-binding monooxygenase-like
pxpA, ANQ24227.1, ANQ24228.1, ANQ24720.1, ANQ24721.1, ANQ24722.1 -> LamB/YcsF family, and Allophanate hydrolase subunit 1
tusA, nfuA, djlA, iscR, iscS, ANQ20705.1, IscA, hscB, hscA, ANQ20709.1, ANQ20710.1, thiI, erpA, cyaY, nifH, ANQ24008.1, ANQ24009.1, ANQ24010.1, ANQ24011.1, ANQ24012.1, ANQ24013.1, ANQ24014.1, ANQ24015.1, ANQ24899.1, ANQ24016.1, ANQ24017.1, ANQ24019.1, ANQ24020.1, ANQ24021.1, ANQ24036.1, ANQ24037.1, ANQ24038.1, ANQ24039.1, ANQ24047.1 -> Nitrogen fixation, and Iron-sulfur cluster assembly
nifH, ANQ24008.1, ANQ24009.1, ANQ24010.1, ANQ24011.1, ANQ24012.1, ANQ24013.1, ANQ24014.1, ANQ24015.1, ANQ24899.1, ANQ24019.1, ANQ24020.1, ANQ24021.1, ANQ24037.1, ANQ24038.1, ANQ24039.1 -> Nitrogen fixation, and PPIC-type PPIASE domain
nifH, ANQ24008.1, ANQ24009.1, ANQ24010.1, ANQ24011.1, ANQ24013.1, ANQ24014.1, ANQ24015.1, ANQ24899.1, ANQ24020.1, ANQ24037.1 -> Nitrogen fixation
nifH, ANQ24008.1, ANQ24009.1, ANQ24011.1, ANQ24899.1, ANQ24037.1 -> Carbonyl sulfide nitrogenase activity, and Dinitrogenase iron-molybdenum cofactor
tusA, nfuA, djlA, iscR, iscS, ANQ20705.1, IscA, hscB, hscA, ANQ20709.1, ANQ20710.1, thiI, erpA, cyaY, ANQ24016.1, ANQ24017.1, ANQ24036.1 -> Iron-sulfur cluster assembly, and tRNA thio-modification
nfuA, iscR, iscS, ANQ20705.1, IscA, hscB, hscA, ANQ20709.1, ANQ20710.1, cyaY, ANQ24016.1, ANQ24036.1 -> Iron-sulfur cluster assembly, and Iron-dependent Transcriptional regulator
ANQ20705.1, IscA, hscB, hscA, ANQ20709.1, ANQ20710.1 -> Iron-sulfur cluster assembly
nfuA, iscS, cyaY, ANQ24016.1, ANQ24036.1 -> NifU-like domain, and Frataxin/CyaY
torD, ANQ21284.1, ANQ21285.1, ANQ21286.1, ANQ21332.1, ANQ22028.1, ANQ22029.1, ANQ22030.1, ANQ22031.1, ANQ22032.1, ANQ22033.1, ANQ22034.1, ANQ22243.1, ANQ22244.1, ANQ22245.1, ANQ22246.1, ANQ22247.1, ccmE, ANQ22249.1, ccmC, ANQ22251.1, ccmA, glpE, ANQ24867.1, ANQ23451.1, ANQ23710.1, ANQ23711.1, ANQ23712.1, napA, napD, napF, fdhD-2, ANQ24182.1, NapH, NapG -> Mixed, incl. Anaerobic respiration, and Cytochrome complex assembly
torD, ANQ21284.1, ANQ21285.1, ANQ21286.1, ANQ21332.1, ANQ22028.1, ANQ22029.1, ANQ22030.1, ANQ22031.1, ANQ22032.1, ANQ22033.1, ANQ22034.1, glpE, ANQ24867.1, ANQ23451.1, ANQ23711.1, ANQ23712.1, napA, napD, napF, fdhD-2, ANQ24182.1, NapH, NapG -> Mixed, incl. Anaerobic respiration, and 4Fe-4S binding domain
torD, ANQ21285.1, ANQ21286.1, ANQ21332.1, ANQ24867.1, ANQ23451.1, ANQ23711.1, ANQ23712.1, napA, napD, napF, NapH, NapG -> Anaerobic respiration, and 4Fe-4S binding domain
